Organism: Levilactobacillus bambusae. Proteins placed by automatic annotation (unreviewed entries).

Sub-pathway: protein N(6)-(lipoyl)lysine from lipoate
Step 1 of 2: lipoate--protein ligase (EC 6.3.1.20). Genes: DCM90_05455 (A0A2V1N245)
  L-lysyl-[lipoyl-carrier protein] + (R)-lipoate + ATP = N(6)-[(R)-lipoyl]-L-lysyl-[lipoyl-carrier protein] + AMP + diphosphate + H(+) [RHEA:49288]

Pathway: protein lipoylation via exogenous pathway (protein modification) in Levilactobacillus bambusae.
